Cysteine and methionine metabolism - Shigella flexneri NCTC1 (serotype 2a)
KEGG pathway sft00270
Organism: Shigella flexneri NCTC1 (serotype 2a) (Prokaryotes > Bacteria > Enterobacteria > Shigella)
Projected from a reference pathway through KEGG orthologs, so not all of it need apply to this organism.
Class: Metabolism > Amino acid metabolism

Cysteine and methionine are sulfur-containing amino acids. Cysteine is synthesized from serine through different pathways in different organism groups. In bacteria and plants, cysteine is converted from serine (via acetylserine) by transfer of hydrogen sulfide. In animals, methionine-derived homocysteine is used as sulfur source and its condensation product with serine (cystathionine) is converted to cysteine. Cysteine is metabolized to pyruvate in multiple routes. Methionine is an essential amino acid, which animals cannot synthesize. In bacteria and plants, methionine is synthesized from aspartate. S-Adenosylmethionine (SAM), synthesized from methionine and ATP, is a methyl group donor in many important transfer reactions including DNA methylation for regulation of gene expression. SAM may also be used to regenerate methionine in the methionine salvage pathway.

Methionine biosynthesis, aspartate => homoserine => methionine (module M00017, complete in this genome):
(1) L-Aspartate => 4-Phospho-L-aspartate. ATP + L-Aspartate <=> ADP + 4-Phospho-L-aspartate (R00480, EC 2.7.2.4). Catalysed by aspartate kinase: lysC (NCTC1_04548); bifunctional aspartokinase / homoserine dehydrogenase 1: thrA (NCTC1_00002); bifunctional aspartokinase / homoserine dehydrogenase 2: metL (NCTC1_04348).
(2) 4-Phospho-L-aspartate => L-Aspartate 4-semialdehyde. L-Aspartate 4-semialdehyde + Orthophosphate + NADP+ <=> 4-Phospho-L-aspartate + NADPH + H+ (R02291, EC 1.2.1.11). Catalysed by aspartate-semialdehyde dehydrogenase: asd (NCTC1_03737).
(3) L-Aspartate 4-semialdehyde <=> L-Homoserine. L-Homoserine + NAD+ <=> L-Aspartate 4-semialdehyde + NADH + H+ (R01773, EC 1.1.1.3). Catalysed by bifunctional aspartokinase / homoserine dehydrogenase 1: thrA; bifunctional aspartokinase / homoserine dehydrogenase 2: metL. Alternatively: L-Homoserine + NADP+ <=> L-Aspartate 4-semialdehyde + NADPH + H+ (R01775, EC 1.1.1.3). Catalysed by bifunctional aspartokinase / homoserine dehydrogenase 1: thrA; bifunctional aspartokinase / homoserine dehydrogenase 2: metL.
(4) L-Homoserine <=> O-Succinyl-L-homoserine. Succinyl-CoA + L-Homoserine <=> CoA + O-Succinyl-L-homoserine (R01777, EC 2.3.1.46). Catalysed by homoserine O-succinyltransferase/O-acetyltransferase: metA (NCTC1_04431).
(5) O-Succinyl-L-homoserine => L-Cystathionine. O-Succinyl-L-homoserine + L-Cysteine <=> L-Cystathionine + Succinate (R03260, EC 2.5.1.48). Catalysed by cystathionine gamma-synthase: metB (NCTC1_04347).
(6) From the product of step 3: L-Homoserine => O-Phospho-L-homoserine. ATP + L-Homoserine <=> ADP + O-Phospho-L-homoserine (R01771, EC 2.7.1.39). Catalysed by homoserine kinase: thrB (NCTC1_00003).
(7) O-Phospho-L-homoserine => L-Cystathionine. Reaction R13363. No gene is listed for this step.
(8) L-Cystathionine => L-Homocysteine. L-Cystathionine + H2O <=> L-Homocysteine + Ammonia + Pyruvate (R01286, EC 4.4.1.13). Catalysed by cysteine-S-conjugate beta-lyase: metC (NCTC1_03306); cysteine-S-conjugate beta-lyase: malY (NCTC1_01785).
(9) L-Homocysteine => L-Methionine. 5-Methyltetrahydrofolate + L-Homocysteine <=> Tetrahydrofolate + L-Methionine (R00946, EC 2.1.1.13). Catalysed by 5-methyltetrahydrofolate--homocysteine methyltransferase: metH (NCTC1_04441). Alternatively: 5-Methyltetrahydropteroyltri-L-glutamate + L-Homocysteine <=> Tetrahydropteroyltri-L-glutamate + L-Methionine (R04405, EC 2.1.1.14). Catalysed by 5-methyltetrahydropteroyltriglutamate--homocysteine methyltransferase: metE (NCTC1_04224).

Cysteine biosynthesis, serine => cysteine (module M00021, complete in this genome):
(1) L-Serine <=> O-Acetyl-L-serine. L-Serine + Acetyl-CoA <=> O-Acetyl-L-serine + CoA (R00586, EC 2.3.1.30). Catalysed by serine O-acetyltransferase: cysE_2 (NCTC1_03942).
(2) O-Acetyl-L-serine + Hydrogen sulfide => L-Cysteine. O-Acetyl-L-serine + Hydrogen sulfide <=> L-Cysteine + Acetate (R00897, EC 2.5.1.47). Catalysed by cysteine synthase: cysK (NCTC1_02714).

Cysteine biosynthesis, methionine => cysteine (module M00609, partly present):
(1) L-Methionine => S-Adenosyl-L-methionine. Orthophosphate + Diphosphate + S-Adenosyl-L-methionine <=> ATP + L-Methionine + H2O (R00177, EC 2.5.1.6). Catalysed by S-adenosylmethionine synthetase: metK (NCTC1_03224).
(2) S-Adenosyl-L-methionine => S-Adenosyl-L-homocysteine. Reaction R10404. No gene is listed for this step.
(3) S-Adenosyl-L-homocysteine => S-Ribosyl-L-homocysteine. S-Adenosyl-L-homocysteine + H2O <=> S-Ribosyl-L-homocysteine + Adenine (R00194, EC 3.2.2.9). Catalysed by adenosylhomocysteine nucleosidase: mtnN (NCTC1_00154).
(4) S-Ribosyl-L-homocysteine => L-Homocysteine. S-Ribosyl-L-homocysteine <=> (S)-4,5-Dihydroxypentane-2,3-dione + L-Homocysteine (R01291, EC 4.4.1.21). Catalysed by S-ribosylhomocysteine lyase: luxS (NCTC1_02984).
(5) L-Homocysteine => L-Cystathionine. Reaction R10305. No gene is listed for this step.
(6) L-Cystathionine <=> L-Cysteine. Reaction R01001. No gene is listed for this step.

Further reactions:
S-Adenosyl-L-methionine => S-Adenosylmethioninamine. S-Adenosyl-L-methionine + H+ <=> S-Adenosylmethioninamine + CO2 (R00178, EC 4.1.1.50). Catalysed by S-adenosylmethionine decarboxylase: speD (NCTC1_00120).
S-Adenosylmethioninamine => 5'-Methylthioadenosine. S-Adenosylmethioninamine + Putrescine <=> 5'-Methylthioadenosine + Spermidine (R01920, EC 2.5.1.16). Catalysed by spermidine synthase: speE (NCTC1_00121).
5'-Methylthioadenosine => 5-Methylthio-D-ribose. 5'-Methylthioadenosine + H2O <=> Adenine + 5-Methylthio-D-ribose (R01401, EC 3.2.2.9). Catalysed by adenosylhomocysteine nucleosidase: mtnN.
5'-Methylthioadenosine => S-Methyl-5-thio-D-ribose 1-phosphate. 5'-Methylthioadenosine + Orthophosphate <=> Adenine + S-Methyl-5-thio-D-ribose 1-phosphate (R01402, EC 2.4.2.28). Catalysed by purine-nucleoside/S-methyl-5'-thioadenosine phosphorylase / adenosine deaminase: yfiH (NCTC1_02918).
4-Methylthio-2-oxobutanoic acid => L-Methionine. 4-Methylthio-2-oxobutanoic acid + L-Glutamate <=> L-Methionine + 2-Oxoglutarate (R07396, EC 2.6.1.57). Catalysed by aromatic-amino-acid transaminase: tyrB (NCTC1_04514).
S-Adenosyl-L-methionine => S-Adenosyl-L-homocysteine. S-Adenosyl-L-methionine + DNA cytosine <=> S-Adenosyl-L-homocysteine + 5-Methylcytosine in DNA (R04858, EC 2.1.1.37). Catalysed by DNA (cytosine-5)-methyltransferase 1: dcm (NCTC1_02182).
L-Homoserine => O-Acetyl-L-homoserine. Acetyl-CoA + L-Homoserine <=> CoA + O-Acetyl-L-homoserine (R01776, EC 2.3.1.31). Catalysed by homoserine O-succinyltransferase/O-acetyltransferase: metA.
O-Acetyl-L-homoserine => L-Homocysteine. O-Acetyl-L-homoserine + Thiosulfate + Thioredoxin + H+ <=> L-Homocysteine + Sulfite + Thioredoxin disulfide + Acetate (R02026). Catalysed by cystathionine gamma-synthase: metB.
O-Acetyl-L-homoserine => L-Cystathionine. O-Acetyl-L-homoserine + L-Cysteine <=> L-Cystathionine + Acetate (R03217, EC 2.5.1.48). Catalysed by cystathionine gamma-synthase: metB.
O-Succinyl-L-homoserine => 2-Oxobutanoate. O-Succinyl-L-homoserine + H2O <=> 2-Oxobutanoate + Succinate + Ammonia (R00999, EC 2.5.1.48). Catalysed by cystathionine gamma-synthase: metB.
2-Oxobutanoate <=> (S)-2-Aminobutanoate. (S)-2-Aminobutanoate + 2-Oxoglutarate <=> 2-Oxobutanoate + L-Glutamate (R10991, EC 2.6.1.42). Catalysed by branched-chain amino acid aminotransferase: ilvE (NCTC1_04158).
(S)-2-Aminobutanoate => gamma-L-Glutamyl-L-2-aminobutyrate. ATP + L-Glutamate + (S)-2-Aminobutanoate <=> ADP + Orthophosphate + gamma-L-Glutamyl-L-2-aminobutyrate (R10993, EC 6.3.2.2). Catalysed by glutamate---cysteine ligase: gshA (NCTC1_02986).
gamma-L-Glutamyl-L-2-aminobutyrate => Ophthalmate. ATP + gamma-L-Glutamyl-L-2-aminobutyrate + Glycine <=> ADP + Orthophosphate + Ophthalmate (R10994, EC 6.3.2.3). Catalysed by glutathione synthase: gshB (NCTC1_03229).
O-Succinyl-L-homoserine => L-Homocysteine. O-Succinyl-L-homoserine + Hydrogen sulfide <=> L-Homocysteine + Succinate (R01288, EC 2.5.1.48). Catalysed by cystathionine gamma-synthase: metB.
L-Cysteine <=> Pyruvate. L-Cysteine + H2O <=> Hydrogen sulfide + Pyruvate + Ammonia (R00782, EC 4.4.1.13). Catalysed by cysteine-S-conjugate beta-lyase: metC; cysteine-S-conjugate beta-lyase: malY.
3-Sulfino-L-alanine => 3-Sulfinylpyruvate. 3-Sulfino-L-alanine + 2-Oxoglutarate <=> 3-Sulfinylpyruvate + L-Glutamate (R02619, EC 2.6.1.1). Catalysed by aspartate aminotransferase: aspC (NCTC1_00962).
L-Cysteine <=> Mercaptopyruvate. L-Cysteine + 2-Oxoglutarate <=> Mercaptopyruvate + Glutamate (R00896, EC 2.6.1.1). Catalysed by aspartate aminotransferase: aspC.
L-Cysteate <=> 3-Sulfopyruvate. L-Cysteate + 2-Oxoglutarate <=> 3-Sulfopyruvate + L-Glutamate (R02433, EC 2.6.1.1). Catalysed by aspartate aminotransferase: aspC.
L-Cysteine <=> D-Cysteine (R00903, EC 5.1.1.10). Catalysed by amino-acid racemase: ygeA (NCTC1_03138).
D-Cysteine => Pyruvate. D-Cysteine + H2O <=> Hydrogen sulfide + Ammonia + Pyruvate (R01874, EC 4.4.1.15). Catalysed by D-cysteine desulfhydrase: yedO (NCTC1_02133).
L-Cystine => Thiocysteine. L-Cystine + H2O <=> Pyruvate + Ammonia + Thiocysteine (R02408, EC 4.4.1.13). Catalysed by cysteine-S-conjugate beta-lyase: metC; cysteine-S-conjugate beta-lyase: malY.
L-Serine => Dehydroalanine. L-Serine <=> Dehydroalanine + H2O (R00590, EC 4.3.1.17). Catalysed by L-serine dehydratase: sdaB (NCTC1_03091), sdaA (NCTC1_01515), tdcG (NCTC1_03417).
O-Phospho-L-serine <=> 3-Phosphonooxypyruvate. O-Phospho-L-serine + 2-Oxoglutarate <=> 3-Phosphonooxypyruvate + L-Glutamate (R04173, EC 2.6.1.52). Catalysed by phosphoserine aminotransferase: serC (NCTC1_00937).
3-Phosphonooxypyruvate <=> 3-Phospho-D-glycerate. 3-Phospho-D-glycerate + NAD+ <=> 3-Phosphonooxypyruvate + NADH + H+ (R01513, EC 1.1.1.95). Catalysed by D-3-phosphoglycerate dehydrogenase / 2-oxoglutarate reductase: serA (NCTC1_03190).
O-Phospho-L-serine => L-Cysteine. O-Phospho-L-serine + Hydrogen sulfide <=> L-Cysteine + Orthophosphate (R07274, EC 2.5.1.47). Catalysed by cysteine synthase: cysK.
O-Acetyl-L-serine => S-Sulfo-L-cysteine. O-Acetyl-L-serine + Thiosulfate <=> S-Sulfo-L-cysteine + Acetate (R03132, EC 2.5.1.144). Catalysed by S-sulfo-L-cysteine synthase (O-acetyl-L-serine-dependent): cysM (NCTC1_02722).
L-Methionine S-oxide => L-Methionine. L-Methionine + Thioredoxin disulfide + H2O <=> L-Methionine S-oxide + Thioredoxin (R02025, EC 1.8.4.14). Catalysed by L-methionine (R)-S-oxide reductase: msrC (NCTC1_01494).
(2R)-3-Sulfolactate <=> 3-Sulfopyruvate. (2R)-3-Sulfolactate + NAD+ <=> 3-Sulfopyruvate + NADH + H+ (R07136, EC 1.1.1.37). Catalysed by malate dehydrogenase: mdh (NCTC1_03552).

Modules complete in this genome:
Cysteine biosynthesis, serine => cysteine (M00021)
Methionine biosynthesis, aspartate => homoserine => methionine (M00017)
